Organism: Spirodela polyrhiza
Source: MapMan bin assignment (MapMan store resource 545)

Genes assigned to this bin (1):
- spipo4g0017000

MapMan bin: Photosynthesis > carbon dioxide-bicarbonate interconversion > beta-type carbonic anhydrase
Identifier: 1.5.2
Parent bin: Photosynthesis > carbon dioxide-bicarbonate interconversion
